Path2Models BMID000000141466: Arginine and proline metabolism
Organism: Pediculus humanus subsp. corporis
40 reactions and 29 genes.
The model assigns no subsystems; reactions are grouped by the KEGG pathway of their KEGG reaction, so a group may be only a fragment of its pathway. Arrows are two-way because the pipeline did not curate directions.

1. L-Glutamate:ammonia ligase (ADP-forming) (MNXR32767_i), EC 6.3.1.2
   H(+) + L-glutamine zwitterion + ADP + phosphate <-> NH4(+) + ATP + L-glutamate  (intracellular)
   Genes: Phum_PHUM009660 or Phum_PHUM130940

2. L-glutamate:NAD+ oxidoreductase (deaminating) (MNXR32818_i), EC 1.4.1.2, 1.4.1.3, 1.4.1.4
   H2O + NAD(+) + L-glutamate <-> H(+) + NADH(2-) + NH4(+) + 2-oxoglutarate  (intracellular)
   Genes: Phum_PHUM106580 or Phum_PHUM392470

3. L-Glutamate:NADP+ oxidoreductase (deaminating) (MNXR33333_i), EC 1.4.1.13, 1.4.1.2, 1.4.1.3, 1.4.1.4
   H2O + NADP(+) + L-glutamate <-> H(+) + NH4(+) + 2-oxoglutarate + NADPH  (intracellular)
   Genes: Phum_PHUM106580 or Phum_PHUM392470

4. L-Ornithine:2-oxo-acid aminotransferase (MNXR32762_i), EC 2.6.1.13
   L-ornithinium(1+) + 2-oxoglutarate <-> L-glutamic 5-semialdehyde zwitterion + L-glutamate  (intracellular)
   Genes: Phum_PHUM513190

5. L-Glutamate 5-semialdehyde:NAD+ oxidoreductase (MNXR32297_i), EC 1.5.1.12
   H2O + L-glutamic 5-semialdehyde zwitterion + NAD(+) <-> 2 H(+) + NADH(2-) + L-glutamate  (intracellular)
   Genes: Phum_PHUM048020

6. (S)-1-pyrroline-5-carboxylate:NAD+ oxidoreductase (MNXR32068_i), EC 1.5.1.-, 1.5.1.12
   2 H2O + (S)-1-pyrroline-5-carboxylate + NAD(+) <-> H(+) + NADH(2-) + L-glutamate  (intracellular)
   Genes: Phum_PHUM048020

7. (S)-1-pyrroline-5-carboxylate:NADP+ oxidoreductase (MNXR32829_i), EC 1.5.1.12
   2 H2O + (S)-1-pyrroline-5-carboxylate + NADP(+) <-> H(+) + NADPH + L-glutamate  (intracellular)
   Genes: Phum_PHUM048020

8. L-erythro-4-hydroxyglutamate:2-oxoglutarate aminotransferase (MNXR59766_i), EC 2.6.1.1, 2.6.1.23
   2-oxoglutarate + 4-hydroxy-L-glutamate(1-) <-> L-glutamate + D-4-hydroxy-2-oxoglutarate  (intracellular)
   Genes: Phum_PHUM233500 or Phum_PHUM395940

9. D-Aspartate:2-oxoglutarate aminotransferase (MNXR59767_i), EC 2.6.1.21
   4-hydroxy-L-glutamate(1-) + oxaloacetate <-> D-4-hydroxy-2-oxoglutarate + D-aspartate(1-)  (intracellular)
   Genes: Phum_PHUM233500 or Phum_PHUM395940

10. ATP:L-glutamate 5-phosphotransferase (MNXR32778_i), EC 2.7.2.11
   ATP + L-glutamate <-> L-gamma-glutamyl phosphate(2-) + ADP  (intracellular)
   Genes: Phum_PHUM237750

11. L-glutamate-5-semialdehyde:NADP+ 5-oxidoreductase (phosphorylating) (MNXR2454_i), EC 1.2.1.41
   H(+) + L-gamma-glutamyl phosphate(2-) + NADPH <-> L-glutamic 5-semialdehyde zwitterion + NADP(+) + phosphate  (intracellular)
   Genes: Phum_PHUM237750

12. L-Proline:NADP+ 5-oxidoreductase (MNXR55820_i), EC 1.5.1.2
   2 H(+) + (S)-1-pyrroline-5-carboxylate + NADPH <-> L-proline + NADP(+)  (intracellular)
   Genes: Phum_PHUM127700 or Phum_PHUM446380 or Phum_PHUM316700

13. trans-4-Hydroxy-L-proline:NADP+ 5-oxidoreductase (MNXR3012_i), EC 1.5.1.12, 1.5.1.2
   H(+) + H(+) + NADPH + 1-pyrroline-3-hydroxy-5-carboxylate <-> NADP(+) + trans-4-hydroxy-L-proline zwitterion  (intracellular)
   Genes: Phum_PHUM127700 or Phum_PHUM446380

14. L-Proline,2-oxoglutarate:oxygen oxidoreductase (4-hydroxylating) (MNXR4440_i), EC 1.14.11.-, 1.14.11.2, 1.14.11.29
   CO(2) + succinate(2-) + trans-4-hydroxy-L-proline zwitterion <-> L-proline + 2-oxoglutarate + dioxygen  (intracellular)
   Genes: Phum_PHUM445570

15. L-Arginine,NADPH:oxygen oxidoreductase (N-(omega)-hydroxyarginine-forming) (MNXR55774_i), EC 1.14.13.165, 1.14.13.39
   H(+) + dioxygen + NADPH + L-argininium(1+) <-> H(+) + N(omega)-hydroxyarginine + H2O + NADP(+)  (intracellular)
   Genes: Phum_PHUM176630

16. L-1-Pyrroline-3-hydroxy-5-carboxylate:NADP+ oxidoreductase (MNXR26535_i), EC 1.5.1.12
   2 H2O + NADP(+) + 1-pyrroline-3-hydroxy-5-carboxylate <-> H(+) + 4-hydroxy-L-glutamate(1-) + NADPH  (intracellular)
   Genes: Phum_PHUM048020

17. L-1-Pyrroline-3-hydroxy-5-carboxylate:NAD+ oxidoreductase (MNXR26532_i), EC 1.5.1.-, 1.5.1.12
   2 H2O + NAD(+) + 1-pyrroline-3-hydroxy-5-carboxylate <-> H(+) + NADH(2-) + 4-hydroxy-L-glutamate(1-)  (intracellular)
   Genes: Phum_PHUM048020

18. L-erythro-4-Hydroxyglutamate:NAD+ oxidoreductase (MNXR54919_i), EC 1.5.1.12, 1.5.99.8
   H2O + L-4-hydroxyglutamate semialdehyde + NAD(+) <-> 2 H(+) + NADH(2-) + 4-hydroxy-L-glutamate(1-)  (intracellular)
   Genes: Phum_PHUM048020 or Phum_PHUM316700

19. L-Proline:NAD+ 5-oxidoreductase (MNXR4062_i), EC 1.5.1.2, 1.5.99.8
   H(+) + H(+) + NADH(2-) + (S)-1-pyrroline-5-carboxylate <-> L-proline + NAD(+)  (intracellular)
   Genes: Phum_PHUM127700 or Phum_PHUM446380 or Phum_PHUM316700

20. trans-4-Hydroxy-L-proline:NAD+ 5-oxidoreductase (MNXR3011_i), EC 1.5.1.12, 1.5.1.2
   H(+) + H(+) + NADH(2-) + 1-pyrroline-3-hydroxy-5-carboxylate <-> NAD(+) + trans-4-hydroxy-L-proline zwitterion  (intracellular)
   Genes: Phum_PHUM127700 or Phum_PHUM446380

21. trans-4-Hydroxy-L-proline:(acceptor) oxidoreductase (MNXR59472_i), EC 1.5.-.-, 1.5.1.12, 1.5.99.8
   H(+) + FADH2 + 1-pyrroline-3-hydroxy-5-carboxylate <-> trans-4-hydroxy-L-proline zwitterion + FAD  (intracellular)
   Genes: Phum_PHUM127700 or Phum_PHUM446380

22. 4-aminobutanal:NAD+ 1-oxidoreductase (MNXR337_i), EC 1.2.1.-, 1.2.1.19, 1.2.1.3
   H2O + 4-ammoniobutanal + NAD(+) <-> 2 H(+) + NADH(2-) + 4-aminobutanoate  (intracellular)
   Genes: Phum_PHUM222120 or Phum_PHUM233600 or Phum_PHUM307790

23. 4-Aminobutyraldehyde:NAD+ oxidoreductase (MNXR14923_i), EC 1.2.1.3
   H2O + 4-ammoniobutanal + NADP(+) <-> 2 H(+) + 4-aminobutanoate + NADPH  (intracellular)
   Genes: Phum_PHUM222120 or Phum_PHUM233600 or Phum_PHUM307790

24. alpha-Aminobutyryl histidine hydrolase (MNXR14926_i), EC 3.4.13.18, 3.4.13.20, 3.4.13.3
   H2O + homocarnosine <-> L-histidine zwitterion + 4-aminobutanoate  (intracellular)
   Genes: Phum_PHUM537060

25. N4-Acetylaminobutanal:NAD+ oxidoreductase (MNXR3689_i), EC 1.2.1.3
   2 H(+) + NADH(2-) + 4-acetamidobutanoate <-> 4-acetamidobutanal + H2O + NAD(+)  (intracellular)
   Genes: Phum_PHUM222120 or Phum_PHUM233600 or Phum_PHUM307790

26. L-proline:(acceptor) oxidoreductase (MNXR56693_i), EC 1.5.99.8
   H(+) + AH2 + (S)-1-pyrroline-5-carboxylate <-> L-proline + an oxidized electron acceptor  (intracellular)
   Genes: Phum_PHUM316700 or Phum_PHUM127700 or Phum_PHUM446380

27. R00135 (MNXR59113_i), EC 3.4.11.5
   H2O + a peptide <-> L-proline + a peptide  (intracellular)
   Genes: Phum_PHUM296570 or Phum_PHUM511730 or Phum_PHUM513140

28. N-(omega)-Hydroxyarginine,NADPH:oxygen oxidoreductase (nitric-oxide-forming) (MNXR55775_i), EC 1.14.13.165, 1.14.13.39
   H(+) + 2 H2O + 2 L-citrulline zwitterion + 2 nitric oxide + NADP(+) <-> 2 H(+) + 2 N(omega)-hydroxyarginine + 2 dioxygen + NADPH  (intracellular)
   Genes: Phum_PHUM176630

29. L-Arginine,NADPH:oxygen oxidoreductase (nitric-oxide-forming) (MNXR7577_i), EC 1.14.13.165, 1.14.13.39
   4 H2O + 2 L-citrulline zwitterion + 2 nitric oxide + 3 NADP(+) <-> H(+) + 4 dioxygen + 3 NADPH + 2 L-argininium(1+)  (intracellular)
   Genes: Phum_PHUM176630

30. L-Arginine amidinohydrolase (MNXR780_i), EC 3.5.3.1
   H2O + L-argininium(1+) <-> L-ornithinium(1+) + urea  (intracellular)
   Genes: Phum_PHUM299230

31. Carbamoyl-phosphate:L-ornithine carbamoyltransferase (MNXR3940_i), EC 2.1.3.3
   H(+) + L-citrulline zwitterion + phosphate <-> L-ornithinium(1+) + carbamoyl phosphate(2-)  (intracellular)
   Genes: Phum_PHUM252380

32. N2-Acetyl-L-ornithine amidohydrolase (MNXR437_i), EC 3.5.1.14, 3.5.1.16
   H2O + N(2)-acetyl-L-ornithine zwitterion <-> L-ornithinium(1+) + acetate  (intracellular)
   Genes: Phum_PHUM047660

33. L-ornithine carboxy-lyase (putrescine-forming) (MNXR3986_i), EC 4.1.1.17
   H(+) + L-ornithinium(1+) <-> putrescine + CO(2)  (intracellular)
   Genes: Phum_PHUM228260

34. S-adenosyl-L-methionine carboxy-lyase [(5-deoxy-5-adenosyl)(3-aminopropyl)methylsulfonium-forming] (MNXR484_i), EC 4.1.1.50
   H(+) + S-adenosyl-L-methionine <-> CO(2) + S-adenosylmethioninaminium  (intracellular)
   Genes: Phum_PHUM473090

35. S-adenosylmethioninamine:putrescine 3-aminopropyltransferase (MNXR4892_i), EC 2.5.1.16
   H(+) + spermidine(3+) + 5'-S-methyl-5'-thioadenosine <-> putrescine + S-adenosylmethioninaminium  (intracellular)
   Genes: Phum_PHUM575270

36. S-adenosylmethioninamine:spermidine 3-aminopropyltransferase (MNXR4895_i), EC 2.5.1.16, 2.5.1.22
   H(+) + 5'-S-methyl-5'-thioadenosine + spermine(4+) <-> spermidine(3+) + S-adenosylmethioninaminium  (intracellular)
   Genes: Phum_PHUM601200 or Phum_PHUM575270

37. N2-Acetyl-L-ornithine:L-glutamate N-acetyltransferase (MNXR33559_i), EC 2.3.1.35
   L-ornithinium(1+) + N-acetyl-L-glutamate(2-) <-> N(2)-acetyl-L-ornithine zwitterion + L-glutamate  (intracellular)
   Genes: Phum_PHUM047660

38. L-Glutamine amidohydrolase (MNXR32746_i), EC 1.4.1.13, 1.4.7.1, 3.5.1.2, 3.5.1.38, 4.3.3.6, 6.3.5.4, 6.3.5.5
   H2O + L-glutamine zwitterion <-> NH4(+) + L-glutamate  (intracellular)
   Genes: Phum_PHUM009660 or Phum_PHUM130940

39. L-Arginine iminohydrolase (MNXR777_i), EC 3.5.3.15, 3.5.3.6
   H2O + L-argininium(1+) <-> NH4(+) + L-citrulline zwitterion  (intracellular)
   Genes: Phum_PHUM176630

40. ATP:creatine N-phosphotransferase (MNXR1184_i), EC 2.7.3.2
   H(+) + ADP + N-phosphocreatinate(2-) <-> ATP + creatine zwitterion  (intracellular)
   Genes: Phum_PHUM616180

Genes: Phum_PHUM106580, Phum_PHUM392470, Phum_PHUM009660, Phum_PHUM130940, Phum_PHUM048020, Phum_PHUM575270, Phum_PHUM473090, Phum_PHUM601200, Phum_PHUM252380, Phum_PHUM299230, Phum_PHUM047660, Phum_PHUM513190, Phum_PHUM127700, Phum_PHUM446380, Phum_PHUM316700, Phum_PHUM296570, Phum_PHUM511730, Phum_PHUM513140, Phum_PHUM445570, Phum_PHUM233500, Phum_PHUM395940, Phum_PHUM176630, Phum_PHUM616180, Phum_PHUM228260, Phum_PHUM237750, Phum_PHUM222120, Phum_PHUM233600, Phum_PHUM307790, Phum_PHUM537060